# Lipoic acid metabolism - Streptomyces kanamyceticus
KEGG pathway ska00785
Organism: Streptomyces kanamyceticus (Prokaryotes > Bacteria > Actinomycetota > Streptomyces)
The steps and any description are KEGG's general ones. This genome's genes are matched to them by orthology.
Class: Metabolism > Metabolism of cofactors and vitamins

## Pyruvate oxidation, pyruvate => acetyl-CoA (module M00307, complete in this genome)
1) Pyruvate + Thiamin diphosphate => 2-(alpha-Hydroxyethyl)thiamine diphosphate. Pyruvate + Thiamin diphosphate <=> 2-(alpha-Hydroxyethyl)thiamine diphosphate + CO2 (R00014, EC 1.2.4.1). Catalysed by pyruvate dehydrogenase E1 component: aceE (CP970_30250), aceE (CP970_31730), aceE (CP970_38295).
2) 2-(alpha-Hydroxyethyl)thiamine diphosphate + Enzyme N6-(lipoyl)lysine <=> [Dihydrolipoyllysine-residue acetyltransferase] S-acetyldihydrolipoyllysine + Thiamin diphosphate (R03270, EC 1.2.4.1). Catalysed by pyruvate dehydrogenase E1 component: aceE.
3) [Dihydrolipoyllysine-residue acetyltransferase] S-acetyldihydrolipoyllysine => Acetyl-CoA + Enzyme N6-(dihydrolipoyl)lysine. Acetyl-CoA + Enzyme N6-(dihydrolipoyl)lysine <=> CoA + [Dihydrolipoyllysine-residue acetyltransferase] S-acetyldihydrolipoyllysine (R02569, EC 2.3.1.12). Catalysed by pyruvate dehydrogenase E2 component (dihydrolipoyllysine-residue acetyltransferase): sucB (CP970_31740), CP970_33005.
- Alternative to steps 1-3: Pyruvate => Acetyl-CoA. Pyruvate + CoA + NAD+ <=> Acetyl-CoA + CO2 + NADH + H+ (R00209, EC 1.2.1.104). Catalysed by pyruvate dehydrogenase E1 component: aceE; dihydrolipoyl dehydrogenase: lpdA (CP970_31745), lpdA (CP970_41240); pyruvate dehydrogenase E2 component (dihydrolipoyllysine-residue acetyltransferase): sucB, CP970_33005.
4) Enzyme N6-(dihydrolipoyl)lysine <=> Enzyme N6-(lipoyl)lysine. Enzyme N6-(dihydrolipoyl)lysine + NAD+ <=> Enzyme N6-(lipoyl)lysine + NADH + H+ (R07618, EC 1.8.1.4). Catalysed by dihydrolipoyl dehydrogenase: lpdA.

## Lipoic acid biosynthesis, plants and bacteria, octanoyl-ACP => dihydrolipoyl-E2/H (module M00881, complete in this genome)
1) Octanoyl-[acp] => [Lipoyl-carrier protein E2]-N6-octanoyl-L-lysine. Octanoyl-[acp] + Lipoyl-carrier protein E2 <=> [Lipoyl-carrier protein E2]-N6-octanoyl-L-lysine + Acyl-carrier protein (R12427, EC 2.3.1.181). Catalysed by lipoyl(octanoyl) transferase: lipB (CP970_03935), lipB (CP970_31665).
2) [Lipoyl-carrier protein E2]-N6-octanoyl-L-lysine => Enzyme N6-(dihydrolipoyl)lysine. [Lipoyl-carrier protein E2]-N6-octanoyl-L-lysine + [Fe-S] cluster scaffold protein carrying a [4Fe-4S]2+ cluster + 2 S-Adenosyl-L-methionine + 2 Reduced [2Fe-2S] ferredoxin + 8 H+ <=> Enzyme N6-(dihydrolipoyl)lysine + [Fe-S] cluster scaffold protein + 2 Hydrogen sulfide + 4 Fe2+ + 2 L-Methionine + 2 5'-Deoxyadenosine + 2 Oxidized [2Fe-2S] ferredoxin (R12423, EC 2.8.1.8). Catalysed by lipoyl synthase: CP970_31660.
3) From the substrate of step 1: Octanoyl-[acp] => [Glycine cleavage system H]-N6-octanoyl-L-lysine. Octanoyl-[acp] + Glycine cleavage system H <=> [Glycine cleavage system H]-N6-octanoyl-L-lysine + Acyl-carrier protein (R12428, EC 2.3.1.181). Catalysed by lipoyl(octanoyl) transferase: lipB.
4) [Glycine cleavage system H]-N6-octanoyl-L-lysine => Dihydrolipoylprotein. [Glycine cleavage system H]-N6-octanoyl-L-lysine + [Fe-S] cluster scaffold protein carrying a [4Fe-4S]2+ cluster + 2 S-Adenosyl-L-methionine + 2 Reduced [2Fe-2S] ferredoxin + 8 H+ <=> Dihydrolipoylprotein + [Fe-S] cluster scaffold protein + 2 Hydrogen sulfide + 4 Fe2+ + 2 L-Methionine + 2 5'-Deoxyadenosine + 2 Oxidized [2Fe-2S] ferredoxin (R12424, EC 2.8.1.8). Catalysed by lipoyl synthase: CP970_31660.

## Glycine cleavage system (module M00621, complete in this genome)
1) Glycine + Lipoylprotein <=> [Protein]-S8-aminomethyldihydrolipoyllysine + CO2 (R03425, EC 1.4.4.2). Catalysed by glycine cleavage system P protein (glycine dehydrogenase): gcvP (CP970_37305); glycine cleavage system P protein (glycine dehydrogenase) subunit 1: CP970_00180; glycine cleavage system P protein (glycine dehydrogenase) subunit 2: CP970_00175.
2) [Protein]-S8-aminomethyldihydrolipoyllysine + Tetrahydrofolate <=> Dihydrolipoylprotein + 5,10-Methylenetetrahydrofolate + Ammonia (R04125, EC 2.1.2.10). Catalysed by glycine cleavage system T protein (aminomethyltransferase): gcvT (CP970_12975).
3) Dihydrolipoylprotein <=> Lipoylprotein. Dihydrolipoylprotein + NAD+ <=> Lipoylprotein + NADH + H+ (R03815, EC 1.8.1.4). Catalysed by dihydrolipoyl dehydrogenase: lpdA.
4) From the substrate of step 2: Glycine + Tetrahydrofolate => Ammonia + 5,10-Methylenetetrahydrofolate. Glycine + Tetrahydrofolate + NAD+ <=> 5,10-Methylenetetrahydrofolate + Ammonia + CO2 + NADH + H+ (R01221, EC 1.4.1.27). Catalysed by glycine cleavage system P protein (glycine dehydrogenase): gcvP; glycine cleavage system P protein (glycine dehydrogenase) subunit 1: CP970_00180; glycine cleavage system P protein (glycine dehydrogenase) subunit 2: CP970_00175; dihydrolipoyl dehydrogenase: lpdA; glycine cleavage system T protein (aminomethyltransferase): gcvT; glycine cleavage system H protein: gcvH (CP970_12980).

## Further reactions
- Links Enzyme N6-(dihydrolipoyl)lysine + 2-Methylpropanoyl-CoA and [Dihydrolipoyllysine-residue (2-methylpropanoyl)transferase] S-(2-methylpropanoyl)dihydrolipoyllysine. 2-Methylpropanoyl-CoA + Enzyme N6-(dihydrolipoyl)lysine <=> CoA + [Dihydrolipoyllysine-residue (2-methylpropanoyl)transferase] S-(2-methylpropanoyl)dihydrolipoyllysine (R02662, EC 2.3.1.168). Catalysed by 2-oxoisovalerate dehydrogenase E2 component (dihydrolipoyl transacylase): CP970_20955, CP970_21020.
- Links Enzyme N6-(dihydrolipoyl)lysine + (S)-2-Methylbutanoyl-CoA and [Dihydrolipoyllysine-residue (2-methylpropanoyl)transferase] S-(2-methylbutanoyl)dihydrolipoyllysine. (S)-2-Methylbutanoyl-CoA + Enzyme N6-(dihydrolipoyl)lysine <=> CoA + [Dihydrolipoyllysine-residue (2-methylpropanoyl)transferase] S-(2-methylbutanoyl)dihydrolipoyllysine (R03174, EC 2.3.1.168). Catalysed by 2-oxoisovalerate dehydrogenase E2 component (dihydrolipoyl transacylase): CP970_20955, CP970_21020.
- Links Enzyme N6-(dihydrolipoyl)lysine + 3-Methylbutanoyl-CoA and [Dihydrolipoyllysine-residue (2-methylpropanoyl)transferase] S-(3-methylbutanoyl)dihydrolipoyllysine. 3-Methylbutanoyl-CoA + Enzyme N6-(dihydrolipoyl)lysine <=> CoA + [Dihydrolipoyllysine-residue (2-methylpropanoyl)transferase] S-(3-methylbutanoyl)dihydrolipoyllysine (R04097, EC 2.3.1.168). Catalysed by 2-oxoisovalerate dehydrogenase E2 component (dihydrolipoyl transacylase): CP970_20955, CP970_21020.
- 2-Oxoglutarate + Thiamin diphosphate => 3-Carboxy-1-hydroxypropyl-ThPP. 2-Oxoglutarate + Thiamin diphosphate <=> 3-Carboxy-1-hydroxypropyl-ThPP + CO2 (R00621, EC 1.2.4.2). Catalysed by multifunctional 2-oxoglutarate metabolism enzyme: CP970_14080.
- 3-Carboxy-1-hydroxypropyl-ThPP + Enzyme N6-(lipoyl)lysine <=> [Dihydrolipoyllysine-residue succinyltransferase] S-succinyldihydrolipoyllysine + Thiamin diphosphate (R03316, EC 1.2.4.2). Catalysed by multifunctional 2-oxoglutarate metabolism enzyme: CP970_14080.
- Links Thiamin diphosphate + 3-Methyl-2-oxobutanoic acid and 2-Methyl-1-hydroxypropyl-ThPP. 3-Methyl-2-oxobutanoic acid + Thiamin diphosphate <=> 2-Methyl-1-hydroxypropyl-ThPP + CO2 (R07599, EC 1.2.4.4). Catalysed by 2-oxoisovalerate dehydrogenase E1 component subunit alpha: pdhA (CP970_20965), pdhA (CP970_21030); 2-oxoisovalerate dehydrogenase E1 component subunit beta: CP970_20960, CP970_21025.
- Links 2-Methyl-1-hydroxypropyl-ThPP + Enzyme N6-(lipoyl)lysine and Thiamin diphosphate + [Dihydrolipoyllysine-residue (2-methylpropanoyl)transferase] S-(2-methylpropanoyl)dihydrolipoyllysine. 2-Methyl-1-hydroxypropyl-ThPP + Enzyme N6-(lipoyl)lysine <=> [Dihydrolipoyllysine-residue (2-methylpropanoyl)transferase] S-(2-methylpropanoyl)dihydrolipoyllysine + Thiamin diphosphate (R07600, EC 1.2.4.4). Catalysed by 2-oxoisovalerate dehydrogenase E1 component subunit alpha: pdhA; 2-oxoisovalerate dehydrogenase E1 component subunit beta: CP970_20960, CP970_21025.
- Links Thiamin diphosphate + 4-Methyl-2-oxopentanoate and 3-Methyl-1-hydroxybutyl-ThPP. 4-Methyl-2-oxopentanoate + Thiamin diphosphate <=> 3-Methyl-1-hydroxybutyl-ThPP + CO2 (R07601, EC 1.2.4.4). Catalysed by 2-oxoisovalerate dehydrogenase E1 component subunit alpha: pdhA; 2-oxoisovalerate dehydrogenase E1 component subunit beta: CP970_20960, CP970_21025.
- Links 3-Methyl-1-hydroxybutyl-ThPP + Enzyme N6-(lipoyl)lysine and Thiamin diphosphate + [Dihydrolipoyllysine-residue (2-methylpropanoyl)transferase] S-(3-methylbutanoyl)dihydrolipoyllysine. 3-Methyl-1-hydroxybutyl-ThPP + Enzyme N6-(lipoyl)lysine <=> [Dihydrolipoyllysine-residue (2-methylpropanoyl)transferase] S-(3-methylbutanoyl)dihydrolipoyllysine + Thiamin diphosphate (R07602, EC 1.2.4.4). Catalysed by 2-oxoisovalerate dehydrogenase E1 component subunit alpha: pdhA; 2-oxoisovalerate dehydrogenase E1 component subunit beta: CP970_20960, CP970_21025.
- Links Thiamin diphosphate + (S)-3-Methyl-2-oxopentanoic acid and 2-Methyl-1-hydroxybutyl-ThPP. (S)-3-Methyl-2-oxopentanoic acid + Thiamin diphosphate <=> 2-Methyl-1-hydroxybutyl-ThPP + CO2 (R07603, EC 1.2.4.4). Catalysed by 2-oxoisovalerate dehydrogenase E1 component subunit alpha: pdhA; 2-oxoisovalerate dehydrogenase E1 component subunit beta: CP970_20960, CP970_21025.
- Links 2-Methyl-1-hydroxybutyl-ThPP + Enzyme N6-(lipoyl)lysine and Thiamin diphosphate + [Dihydrolipoyllysine-residue (2-methylpropanoyl)transferase] S-(2-methylbutanoyl)dihydrolipoyllysine. 2-Methyl-1-hydroxybutyl-ThPP + Enzyme N6-(lipoyl)lysine <=> [Dihydrolipoyllysine-residue (2-methylpropanoyl)transferase] S-(2-methylbutanoyl)dihydrolipoyllysine + Thiamin diphosphate (R07604, EC 1.2.4.4). Catalysed by 2-oxoisovalerate dehydrogenase E1 component subunit alpha: pdhA; 2-oxoisovalerate dehydrogenase E1 component subunit beta: CP970_20960, CP970_21025.
- [Dihydrolipoyllysine-residue succinyltransferase] S-succinyldihydrolipoyllysine => Succinyl-CoA + Enzyme N6-(dihydrolipoyl)lysine. Succinyl-CoA + Enzyme N6-(dihydrolipoyl)lysine <=> CoA + [Dihydrolipoyllysine-residue succinyltransferase] S-succinyldihydrolipoyllysine (R02570, EC 2.3.1.61). Catalysed by multifunctional 2-oxoglutarate metabolism enzyme: CP970_14080.
- (R)-Lipoate => Lipoyl-AMP. ATP + (R)-Lipoate <=> Diphosphate + Lipoyl-AMP (R07770, EC 6.3.1.20). Catalysed by lipoate---protein ligase: CP970_06860.
- Octanoic acid => [Lipoyl-carrier protein E2]-N6-octanoyl-L-lysine. ATP + Octanoic acid + Lipoyl-carrier protein E2 <=> [Lipoyl-carrier protein E2]-N6-octanoyl-L-lysine + AMP + Diphosphate (R12429, EC 6.3.1.20). Catalysed by lipoate---protein ligase: CP970_06860.
- (R)-Lipoate => Lipoylprotein. ATP + (R)-Lipoate + Glycine cleavage system H <=> Lipoylprotein + AMP + Diphosphate (R12433, EC 6.3.1.20). Catalysed by lipoate---protein ligase: CP970_06860.
- Dihydrolipoate => Dihydrolipoyl-AMP. ATP + Dihydrolipoate <=> Dihydrolipoyl-AMP + Diphosphate (R12434). Catalysed by lipoate---protein ligase: CP970_06860.
- (R)-Lipoate => Enzyme N6-(lipoyl)lysine. ATP + (R)-Lipoate + Lipoyl-carrier protein E2 <=> Enzyme N6-(lipoyl)lysine + AMP + Diphosphate (R12449, EC 6.3.1.20). Catalysed by lipoate---protein ligase: CP970_06860.

## Modules complete in this genome
- Glycine cleavage system (M00621)
- Pyruvate oxidation, pyruvate => acetyl-CoA (M00307)
- Lipoic acid biosynthesis, plants and bacteria, octanoyl-ACP => dihydrolipoyl-E2/H (M00881)
